Organism: Chenopodium quinoa
Source: MapMan bin assignment (MapMan store resource 546)

Genes assigned to this bin (8):
aur62002002-ra, aur62003800-ra, aur62005638-ra, aur62010136-ra, aur62013128-ra, aur62016135-ra, aur62028911-ra, aur62041410-ra

MapMan bin: RNA biosynthesis > transcriptional regulation > transcription factor (CAMTA)
Identifier: 15.5.26
Parent bin: RNA biosynthesis > transcriptional regulation
